Organism: Colletotrichum spinosum. Proteins placed by automatic annotation (unreviewed entries).

Sub-pathway: D-ribose 5-phosphate from D-ribulose 5-phosphate (non-oxidative stage)
Step 1 of 1: ribose-5-phosphate isomerase (EC 5.3.1.6). Genes: RKI1 (C8035_v008515, A0A4R8QB75)
  aldehydo-D-ribose 5-phosphate = D-ribulose 5-phosphate [RHEA:14657]

Sub-pathway: D-glyceraldehyde 3-phosphate and beta-D-fructose 6-phosphate from D-ribose 5-phosphate and D-xylulose 5-phosphate (non-oxidative stage)
Step 2 of 3: transaldolase (EC 2.2.1.2). Genes: C8035_v005849 (A0A4R8QIA9), tal-1 (C8035_v010843, A0A4R8QK88)
  D-sedoheptulose 7-phosphate + D-glyceraldehyde 3-phosphate = D-erythrose 4-phosphate + beta-D-fructose 6-phosphate [RHEA:17053]

Sub-pathway: D-ribulose 5-phosphate from D-glucose 6-phosphate (oxidative stage)
Step 1 of 3: glucose-6-phosphate dehydrogenase (NADP(+)) (EC 1.1.1.49); glucose-6-phosphate dehydrogenase [NAD(P)(+)] (EC 1.1.1.363). Genes: gsdA (C8035_v000385, A0A4R8PQJ0)
  D-glucose 6-phosphate + NADP(+) = 6-phospho-D-glucono-1,5-lactone + NADPH + H(+) [RHEA:15841]
Step 2 of 3: 6-phosphogluconolactonase (EC 3.1.1.31). Genes: C8035_v001774 (A0A4R8QBT8)
  6-phospho-D-glucono-1,5-lactone + H2O = 6-phospho-D-gluconate + H(+) [RHEA:12556]
Step 3 of 3: phosphogluconate dehydrogenase (NADP(+)-dependent, decarboxylating) (EC 1.1.1.44). Genes: GND2 (C8035_v000290, A0A4R8PQ40)
  6-phospho-D-gluconate + NADP(+) = D-ribulose 5-phosphate + CO2 + NADPH [RHEA:10116]

Sub-pathway: D-xylulose 5-phosphate from D-ribulose 5-phosphate (non-oxidative stage)
Step 1 of 1: ribulose-phosphate 3-epimerase (EC 5.1.3.1). Genes: RPE1 (C8035_v008005, A0A4R8QFJ9)
  D-ribulose 5-phosphate = D-xylulose 5-phosphate [RHEA:13677]

Pathway: pentose phosphate pathway (carbohydrate degradation) in Colletotrichum spinosum.
